# INS
Organism: Homo sapiens
Modification: phosphorylation
Evidence: text mining, prediction, high-throughput screens or automatic expansion of pathway diagrams; not curated as such by hand; the effect may be indirect
Protein name: Insulin

Proteins and sites reported downstream:
AKT1: Thr308 [REACH, Sparser; PMID 17335965, 23912456]; Ser473 [REACH, Sparser; PMID 11679435, 16457816, 23160140, 23866690, 23912456, 24646332, 29432553, 30908701]
AKT1S1: Ser183 [Sparser; PMID 20138985]; Ser212 [Sparser; PMID 32888406]; Thr246 [REACH, Sparser; PMID 17130464, 19281842, 20016704, 20138985, 20466004, 21698202, 21763421, 21906675, 23712034, 24972320, 28342808, 28978182]
AKT2: Thr309 [Sparser; PMID 23801578]; Ser474 [REACH, Sparser; PMID 20041157, 20338882, 22307032, 23801578, 23832510, 24725432, 25304263, 30179516]
ANXA2: Tyr24 [Sparser; PMID 23519104]
APP: Thr743 [REACH; PMID 31892243]
APPL1: Ser401 [REACH, Sparser; PMID 24813896]
ARHGAP5: Tyr306 [REACH; PMID 12705864, 15246431]
ATF2: Thr71 [Sparser; PMID 16601071]
ATP2B1: Ser474 [REACH; PMID 29104511]
BAD: Ser99 [REACH; PMID 22434934]
BMAL1: Ser42 [REACH, Sparser; PMID 27576939, 30642126, 31554340, 33495474]
CAV1: Tyr14 [REACH, Sparser; PMID 25148256, 25748795, 28601906, 29407195, 32082483]
CAV2: Tyr19 [REACH, Sparser; PMID 19778377, 20455999, 22229094, 25667086]; Tyr27 [REACH; PMID 25667086]
CBL: Tyr774 [REACH; PMID 17049721]
CDKN1B: Ser10 [REACH; PMID 17092340]
CEBPA: Thr226 [REACH; PMID 28775290]
CREBBP: Ser437 [REACH, Sparser; PMID 15146178, 19450513, 21803292, 24379407, 24639469, 24692138]
CRTC2: Ser136 [REACH, Sparser; PMID 27181382]; Ser171 [Sparser; PMID 24379407]
CTNNB1: Ser552 [Sparser; PMID 33011305]; Ser675 [REACH; PMID 27863006]
EEF2K: Ser366 [REACH; PMID 20837011]
EIF2S1: Ser52 [REACH; PMID 19934253]
EIF2S2: Ser2 [REACH; PMID 27040916]
EIF4B: Ser422 [REACH; PMID 21436455]
EIF4E: Ser209 [REACH; PMID 12459169, 19934253]
EIF4EBP1: Thr36 [REACH; PMID 20736160]; Ser65 [REACH, Sparser; PMID 24316235, 8674124]; Thr70 [REACH; PMID 20736160]; Ser112 [REACH, Sparser; PMID 11146653, 25486193, 26901143]
EPRS1: Ser999 [REACH; PMID 28777042]
ERBB3: Tyr1289 [REACH, Sparser; PMID 27514687]
EXOC4: Ser32 [REACH, Sparser; PMID 19006485]
FAM168B: Ser157 [REACH, Sparser; PMID 10580085]
FOXO1: Thr24 [REACH, Sparser; PMID 16203862, 20596890, 21298325, 21602511, 22328777, 22503562, 25676570, 26822036, 30261343, 34249128]; Ser256 [REACH, Sparser; PMID 10347145, 16203862, 20596890, 21464441, 22503562, 22848439, 24185692, 25676570, 26822036, 30811347, 31659239, 32882164, 34249128]; Ser319 [REACH, Sparser; PMID 22503562, 25676570, 26822036]; Ser322 [Sparser; PMID 34249128]
FOXO3: Thr32 [REACH, Sparser; PMID 12114024, 28675664]; Ser253 [REACH; PMID 28675664]
FOXO4: Thr32 [Sparser; PMID 12114024]
GATA2: Ser401 [REACH, Sparser; PMID 15837948, 27053161]
GJA1: Ser368 [REACH; PMID 25760256]
GRB10: Ser476 [REACH, Sparser; PMID 31794259]
GSK3A: Ser21 [REACH; PMID 19720798, 24931005, 29562639, 32693109]
GSK3B: Ser9 [REACH, Sparser; PMID 14734537, 15026145, 17883398, 18443205, 19720798, 23246341, 23605563, 24815187, 24931005, 25109277, 25181477, 25576059, 25713323, 27163678, 28646232, 30252210, 31362343, 31417349, 31659239, 32693109, 32882164, 8772194]; Ser21 [REACH; PMID 19720798, 24931005, 32693109]
HDAC3: Ser424 [REACH; PMID 26356530]
INSR: Ser473 [REACH, Sparser; PMID 19902173, 21317886, 23223021, 23363978, 29061371, 29069585]; Ser994 [REACH; PMID 23304064]; Tyr999 [REACH, Sparser; PMID 19752148, 20332342, 21743783, 22521887, 26245346]; Tyr1185 [REACH, Sparser; PMID 24296476, 26245346, 30197476]; Tyr1189 [REACH, Sparser; PMID 26245346, 26374090, 29604334, 30197476, 31206703, 33293421]; Tyr1190 [REACH, Sparser; PMID 26245346, 26374090, 29604334, 30197476, 34208786]; Tyr1355 [REACH, Sparser; PMID 26245346]; Tyr1361 [REACH, Sparser; PMID 22832498, 26245346]; Thr1375 [REACH; PMID 1654905, 8393875]
IRS1: Ser307 [REACH, Sparser; PMID 11160134, 11684411, 12110133, 12409308, 16516141, 17095576, 19369869, 19945406, 20074531, 20452774, 20946888, 21518983, 21615207, 21756814, 22012292, 22095690, 22266116, 22832498, 23174405, 23565163, 25309812, 25352752, 25978724, 26172834, 26997483, 27695421, 28505155, 28529499, 29311680, 29339400, 29712510, 30223017, 30843740, 33062046, 33271332, 34684891]; Thr309 [REACH, Sparser; PMID 19171749, 19542202, 29069585, 33349852]; Ser312 [REACH, Sparser; PMID 16516141, 18443205]; Ser323 [REACH; PMID 27695421]; Ser348 [Sparser; PMID 32888406]; Ser486 [REACH; PMID 31680948]; Ser527 [REACH, Sparser; PMID 17579213, 21850561, 22728334, 32888406]; Ser531 [REACH; PMID 22728334]; Tyr612 [REACH, Sparser; PMID 16150913, 18534819, 19171749, 19357636, 19752148, 19808019, 20150288, 20601126, 21677282, 22418434, 22698915, 22832498, 23115649, 23695665, 23815272, 23891856, 25381390, 25383313, 26801556, 28955049, 29069585, 30092354, 30678506, 31680948, 34157350]; Ser616 [REACH, Sparser; PMID 23431498, 26866272, 27819676, 33062046]; Ser629 [REACH, Sparser; PMID 22516431]; Tyr632 [REACH, Sparser; PMID 17971302, 24763529, 25760026, 30863203, 33613155]; Ser636 [REACH, Sparser; PMID 19561084, 19879250, 22728334, 24159000, 25813876, 29496905]; Ser639 [REACH; PMID 19561084, 19879250]; Tyr896 [REACH, Sparser; PMID 22198320, 23983791, 25472611]; Ser1101 [REACH, Sparser; PMID 22728334, 24036112, 26474286]
IRS2: Tyr919 [Sparser; PMID 30602666]
JUN: Ser73 [Sparser; PMID 12729803]
KLHL3: Ser433 [REACH; PMID 26435498]
LMNA: Ser404 [Sparser; PMID 18808171]
LPIN1: Ser106 [REACH; PMID 21627334]
MAP3K11: Ser674 [REACH; PMID 23060802]
MAPK3: Tyr204 [REACH; PMID 22328777]
MAPKAP1: Thr86 [REACH; PMID 23684622]
MAPT: Ser519 [REACH, Sparser; PMID 29743868]
MED17: Ser53 [REACH; PMID 28223413]
MTOR: Thr36 [REACH; PMID 10779345]; Ser2448 [REACH, Sparser; PMID 15292249, 15479767, 20441792, 22944293, 23673367, 30678506, 30816192, 32440483, 32460884, 33732083]; Ser2481 [REACH; PMID 23673367, 24316235, 30131696]
MYLK: Ser1760 [REACH; PMID 24116218]
MYO5A: Ser1652 [Sparser; PMID 28035048]
NEDD4L: Ser327 [REACH; PMID 30453017]
NOS1: Ser1417 [REACH, Sparser; PMID 22576624, 23680665]
NOS3: Thr495 [REACH, Sparser; PMID 23204109, 24650277, 25573092]; Ser615 [REACH; PMID 21871446]; Ser617 [REACH; PMID 22586587]; Tyr657 [REACH; PMID 30249002]; Ser1171 [REACH; PMID 30416448]; Ser1177 [REACH, Sparser; PMID 16225848, 18835939, 19374334, 20698860, 21235451, 21297971, 21871446, 21926268, 22055501, 22586587, 22709426, 23204109, 23431010, 23558108, 23872378, 24763529, 25047034, 25220977, 25908760, 26800561, 26935704, 28106778, 28892039, 29209827, 30416448, 32508185]; Ser1179 [REACH, Sparser; PMID 12944390, 19423845, 23872378, 25220977]
PACS2: Ser437 [Sparser; PMID 30415949]
PEA15: Ser116 [Sparser; PMID 25725291]
PFKL: Ser775 [REACH, Sparser; PMID 25131207]
PHB1: Tyr114 [REACH, Sparser; PMID 19854158, 24347342, 26064897, 27044659]; Thr258 [REACH; PMID 19854158]; Tyr259 [REACH, Sparser; PMID 24347342, 26064897, 27044659]
PLCG1: Tyr783 [REACH, Sparser; PMID 14568990, 15196884]
PLN: Thr17 [REACH; PMID 24677713]
PPARGC1A: Ser571 [Sparser; PMID 23430617]
PPP1R12A: Ser477 [REACH, Sparser; PMID 22516431]; Ser478 [REACH, Sparser; PMID 22516431]; Ser507 [REACH, Sparser; PMID 22516431]; Ser668 [Sparser; PMID 22516431]; Ser695 [Sparser; PMID 22516431]
PPP1R12B: Ser29 [Sparser; PMID 22937917]; Ser504 [REACH; PMID 22937917]
PRKCE: Ser729 [REACH; PMID 23673367]
PTPN6: Tyr536 [RLIMS-P; PMID 7512963]
RAF1: Ser338 [Sparser; PMID 21926268]
RALGAPA2: Ser486 [REACH; PMID 21148297]; Ser696 [REACH; PMID 21148297]; Thr715 [REACH; PMID 21148297]
RPS6: Ser235 [REACH; PMID 23565163, 29143288]; Ser236 [REACH; PMID 23565163, 29143288]; Ser240 [REACH; PMID 23700540]; Ser244 [REACH; PMID 23700540]
RPS6KB1: Ser394 [REACH; PMID 23866690]; Thr412 [REACH, Sparser; PMID 12150915, 12403809, 12537604, 16584539, 17386266, 17976640, 18237733, 18276828, 19574345, 20444419, 22842983, 23261705, 25056877, 25136826, 25813876, 25863250, 26348909, 27769066, 29496905]; Thr444 [REACH; PMID 12537604, 18237733]; Ser447 [REACH; PMID 12537604, 18237733]
RPTOR: Ser696 [REACH; PMID 21325048]; Ser863 [REACH, Sparser; PMID 21179025, 25242279]
RXRA: Ser21 [REACH; PMID 32249683]
SGK1: Ser422 [Sparser; PMID 22842983, 28106162]
SH2B2: Tyr629 [REACH; PMID 10196204]
SHC1: Ser36 [REACH; PMID 20111892]
SIK2: Ser358 [REACH, Sparser; PMID 25088745, 33861845]; Thr484 [REACH; PMID 30586628]; Ser587 [Sparser; PMID 33861845]
SLC12A3: Thr60 [Sparser; PMID 23303355]
SLC5A2: Ser624 [REACH, Sparser; PMID 26575393]
SLC9A1: Ser648 [REACH, Sparser; PMID 25578862]
SRC: Tyr419 [REACH, Sparser; PMID 15998256, 24632852, 25748795]
SREBF2: Ser432 [REACH; PMID 14988395, 22515179, 31021712]
STAT3: Tyr705 [Sparser; PMID 26374090]; Ser727 [REACH; PMID 29392420]
STK11: Ser428 [REACH, Sparser; PMID 19274086]
STK4: Ser438 [REACH; PMID 25843706]
STXBP4: Ser99 [REACH, Sparser; PMID 29686650]
TBC1D1: Ser235 [REACH, Sparser; PMID 24879834]; Ser237 [REACH, Sparser; PMID 25501433, 27550988, 32444657]; Thr596 [REACH, Sparser; PMID 20701589, 22851577, 23752133, 24101676, 24879834, 25501433, 31402604]
TBC1D4: Ser318 [REACH, Sparser; PMID 20526383, 25214523, 26465605, 27695421, 31684154]; Ser341 [REACH, RLIMS-P, Sparser; PMID 19648646, 22851577]; Ser570 [REACH; PMID 20526383]; Ser588 [REACH, Sparser; PMID 20526383, 23801578, 25501433, 27695421, 28529499, 29484855, 30429793, 31684154]; Ser597 [REACH; PMID 32444657]; Thr642 [REACH, Sparser; PMID 19648646, 20526383, 21195350, 23801578, 25501433, 25999533, 26420907, 26465605, 27304505, 27473212, 27797909, 27966646, 28425109, 28487439, 29204135, 29484855, 30179516, 30406963, 31680948, 31684154, 31987858]; Ser666 [REACH, Sparser; PMID 23801578]; Ser704 [REACH, Sparser; PMID 23752133, 27797909, 28487439, 29662023]; Ser751 [REACH, Sparser; PMID 30429793, 31684154]; Thr752 [REACH; PMID 20526383]
TPPP3: Ser158 [Sparser; PMID 10580085]
TPT1: Ser9 [REACH, Sparser; PMID 25854427]
TSC2: Ser939 [Sparser; PMID 24316235]; Thr1462 [REACH, Sparser; PMID 18670866]
TTN: Ser4010 [REACH; PMID 29760016]; Ser4099 [REACH; PMID 29760016]; Ser11878 [REACH; PMID 29760016]
ULK1: Ser758 [REACH, Sparser; PMID 26614120, 30070610]
USF1: Ser262 [REACH; PMID 23219531]
WNK1: Thr60 [REACH, Sparser; PMID 21909387, 22949526, 30410865]